One subsystem of EMBL GEMs Lactococcus piscium MKFS47, a genome-scale metabolic model of Lactococcus piscium MKFS47: 6 reactions and 1 gene.
The model file names no subsystems; reactions are grouped by the subsystem or pathway that their identifiers have in BiGG, VMH, KEGG or MetaCyc, so a group may be only a fragment of its pathway.

1. 3OXOADPt LPAREN ex RPAREN
   3-Oxoadipate [extracellular space] <=> 3-Oxoadipate [periplasm]

2. 4-hydroxybenzaldehyde transport via diffusion (extracellular to periplasm)
   4-Hydroxybenzaldehyde [extracellular space] <=> 4-Hydroxybenzaldehyde [periplasm]

3. Benzyl alcohol transport via diffusion (extraorganism to periplasm)
   Benzyl alcohol [periplasm] <=> Benzyl alcohol [extracellular space]

4. Fe-enterobactin transport via ton system (extracellular)
   Fe-enterobactin [extracellular space] + H+ [periplasm] => H+ [cytosol] + Fe-enterobactin [periplasm]

5. 4-hydroxyphenylacetate transport via diffusion (extracellular to periplasm)
   4-Hydroxyphenylacetate [extracellular space] <=> 4-Hydroxyphenylacetate [periplasm]
   Genes: WP_047914910.1

6. Uridine transport via diffusion (extracellular to periplasm)
   Uridine [extracellular space] <=> Uridine [periplasm]

Subsystem: Transport, Outer Membrane